nucleotide metabolism > phosphotransfer and pyrophosphatases > uridylate kinase
Eucalyptus grandis, MapMan bin assignment (MapMan 3, Phytozome 201)

Identifier: 23.4.3
Parent bin: nucleotide metabolism > phosphotransfer and pyrophosphatases

Genes assigned to this bin (8):
XM_030638163.1, LOC104419464, LOC104449558, LOC104441324, LOC104418141, EUGRSUZ_G00116, EUGRSUZ_G00158, EUGRSUZ_H04795
